Organism: Actinomyces glycerinitolerans. Proteins placed by automatic annotation (unreviewed entries).

Sub-pathway: (S)-tetrahydrodipicolinate from L-aspartate
Step 1 of 4: aspartate kinase (EC 2.7.2.4). Genes: ACGLYG10_3035 (A0A1M4S3R5)
  L-aspartate + ATP = 4-phospho-L-aspartate + ADP [RHEA:23776]
Step 2 of 4: aspartate-semialdehyde dehydrogenase (EC 1.2.1.11). Genes: asd (ACGLYG10_3036, A0A1M4S3K8)
  L-aspartate 4-semialdehyde + phosphate + NADP(+) = 4-phospho-L-aspartate + NADPH + H(+) [RHEA:24284]
Step 3 of 4: 4-hydroxy-tetrahydrodipicolinate synthase (EC 4.3.3.7). Genes: dapA (ACGLYG10_2701, A0A1M4S2S6)
  L-aspartate 4-semialdehyde + pyruvate = (2S,4S)-4-hydroxy-2,3,4,5-tetrahydrodipicolinate + H2O + H(+) [RHEA:34171]
Step 4 of 4: 4-hydroxy-tetrahydrodipicolinate reductase (EC 1.17.1.8). Genes: dapB (ACGLYG10_2699, A0A1M4S2P3)
  (S)-2,3,4,5-tetrahydrodipicolinate + NADP(+) + H2O = (2S,4S)-4-hydroxy-2,3,4,5-tetrahydrodipicolinate + NADPH + H(+) [RHEA:35331]
  (S)-2,3,4,5-tetrahydrodipicolinate + NAD(+) + H2O = (2S,4S)-4-hydroxy-2,3,4,5-tetrahydrodipicolinate + NADH + H(+) [RHEA:35323]

Sub-pathway: DL-2,6-diaminopimelate from (S)-tetrahydrodipicolinate
Step 1 of 1: diaminopimelate dehydrogenase (EC 1.4.1.16). Genes: ACGLYG10_0936 (A0A1M4RYF4)
  meso-2,6-diaminopimelate + NADP(+) + H2O = (S)-2-amino-6-oxoheptanedioate + NH4(+) + NADPH + H(+) [RHEA:13561]

Sub-pathway: L-lysine from DL-2,6-diaminopimelate
Step 1 of 1: diaminopimelate decarboxylase (EC 4.1.1.20). Genes: ACGLYG10_0086 (A0A1M4RVD6)
  meso-2,6-diaminopimelate + H(+) = L-lysine + CO2 [RHEA:15101]

Sub-pathway: LL-2,6-diaminopimelate from (S)-tetrahydrodipicolinate (succinylase route)
Step 1 of 3: 2,3,4,5-tetrahydropyridine-2,6-dicarboxylate N-succinyltransferase (EC 2.3.1.117). Genes: dapD (ACGLYG10_1027, A0A1M4RYP0)
  (S)-2,3,4,5-tetrahydrodipicolinate + succinyl-CoA + H2O = (S)-2-succinylamino-6-oxoheptanedioate + CoA [RHEA:17325]

Pathway: L-lysine biosynthesis via DAP pathway (amino-acid biosynthesis) in Actinomyces glycerinitolerans.
